Carbohydrate metabolism > nucleotide sugar biosynthesis > GDP-D-mannose biosynthesis
Miscanthus sinensis, MapMan bin assignment (PLAZA 5.0)

Identifier: 3.13.1
Parent bin: Carbohydrate metabolism > nucleotide sugar biosynthesis
Child terms with annotated genes: Carbohydrate metabolism > nucleotide sugar biosynthesis > GDP-D-mannose biosynthesis > GDP-D-mannose pyrophosphorylase (VTC1) (2); Carbohydrate metabolism > nucleotide sugar biosynthesis > GDP-D-mannose biosynthesis > GDP-D-mannose pyrophosphorylase activator (KONJAC) (2); Carbohydrate metabolism > nucleotide sugar biosynthesis > GDP-D-mannose biosynthesis > GDP-D-mannose pyrophosphohydrolase (NUDT9) (2)

Carbohydrate metabolism > nucleotide sugar biosynthesis > GDP-D-mannose biosynthesis > GDP-D-mannose pyrophosphorylase (VTC1) (2):
Misin02G413700, Misin06G322600

Carbohydrate metabolism > nucleotide sugar biosynthesis > GDP-D-mannose biosynthesis > GDP-D-mannose pyrophosphorylase activator (KONJAC) (2):
Misin01G442400, Misin02G425700

Carbohydrate metabolism > nucleotide sugar biosynthesis > GDP-D-mannose biosynthesis > GDP-D-mannose pyrophosphohydrolase (NUDT9) (2):
- MisinT329900
- Misin16G016000
